Biotin biosynthesis in Geovibrio thiophilus DSM 11263

Genome GCF_004087915.1 (Deferribacterota); 6 of 8 orthologous groups present.

- UbiE, Ubiquinone/menaquinone biosynthesis C-methylase UbiE/MenG (COG2226): EP073_RS00300 (WP_128465182.1, 237 aa), EP073_RS01335 (WP_128465378.1, 496 aa), EP073_RS01370 (WP_128465385.1, 234 aa), EP073_RS01730 (WP_128465448.1, 253 aa), EP073_RS03750 (WP_128465835.1, 203 aa), EP073_RS04190 (WP_128465922.1, 265 aa), EP073_RS05845 (WP_128466231.1, 251 aa), EP073_RS06790 (WP_128466402.1, 257 aa), EP073_RS09755 (WP_128466962.1, 204 aa), EP073_RS10565 (WP_128467118.1, 205 aa), EP073_RS13555 (WP_241654011.1, 228 aa)
- BioF, 7-keto-8-aminopelargonate synthetase (COG0156; EC 2.3.1.47): EP073_RS05855 (WP_128466233.1, 384 aa)
- BioA, Adenosylmethionine-8-amino-7-oxononanoate aminotransferase (COG0161; EC 2.6.1.62): EP073_RS05860 (WP_128466234.1, 446 aa)
- BioD, Dethiobiotin synthetase (COG0132; EC 6.3.3.3): EP073_RS05865 (WP_164885285.1, 187 aa)
- BioB, Biotin synthase (COG0502; EC 2.8.1.6): EP073_RS07870 (WP_128466606.1, 320 aa)
- BirA2, Biotin-protein ligase (COG0340; EC 6.3.4.15): EP073_RS06885 (WP_164885299.1, 254 aa)
Not found in this genome: CypX (COG2124), BioW (COG1424)
